A KEGG organism pathway
Organism: Qipengyuania soli (Prokaryotes > Bacteria > Alphaproteobacteria > Qipengyuania)
The steps and any description are KEGG's general ones. This genome's genes are matched to them by orthology.

## Reactions
- 3-Oxo-OPC8-CoA => OPC6-CoA. OPC6-CoA + Acetyl-CoA <=> CoA + 3-Oxo-OPC8-CoA (R07891, EC 2.3.1.16). Catalysed by acetyl-CoA acyltransferase: IRL76_01805, IRL76_13625.
- 3-Oxo-OPC6-CoA => OPC4-CoA. OPC4-CoA + Acetyl-CoA <=> CoA + 3-Oxo-OPC6-CoA (R07895, EC 2.3.1.16). Catalysed by acetyl-CoA acyltransferase: IRL76_01805, IRL76_13625.
- 3-Oxo-OPC4-CoA => (+)-7-Isojasmonic acid CoA. (+)-7-Isojasmonic acid CoA + Acetyl-CoA <=> CoA + 3-Oxo-OPC4-CoA (R07899, EC 2.3.1.16). Catalysed by acetyl-CoA acyltransferase: IRL76_01805, IRL76_13625.

The pathway described above: alpha-Linolenic acid metabolism - Qipengyuania soli
KEGG pathway qso00592
Class: Metabolism > Lipid metabolism
